Cofactor and Prosthetic Group Biosynthesis in Micromonospora rhizosphaerae DSM 45431
Subsystem of EMBL GEMs Micromonospora rhizosphaerae DSM 45431, a genome-scale metabolic model of Micromonospora rhizosphaerae DSM 45431. It holds 121 reactions and 114 genes.
The model file names no subsystems; reactions are grouped by the subsystem or pathway that their identifiers have in BiGG, VMH, KEGG or MetaCyc, so a group may be only a fragment of its pathway.

1. 4-amino-4-deoxychorismate synthase (ADCS), EC 2.6.1.85
   Chorismate + L-Glutamine => 4-amino-4-deoxychorismate + L-Glutamate  (cytosol)

2. 4-aminobenzoate synthase (ADCL), EC 4.1.3.38
   4-amino-4-deoxychorismate => 4-Aminobenzoate + H+ + Pyruvate  (cytosol)
   Genes: WP_091335989.1

3. Dihydropteroate synthase (DHPS2), EC 2.5.1.15
   4-Aminobenzoate + 6-hydroxymethyl-dihydropterin pyrophosphate => Dihydropteroate + Diphosphate  (cytosol)
   Genes: WP_091336289.1 or WP_091337897.1

4. Dihydrofolate synthase (DHFS), EC 6.3.2.17
   ATP + Dihydropteroate + L-Glutamate => ADP + 7,8-Dihydrofolate + H+ + Phosphate  (cytosol)
   Genes: WP_091346937.1

5. Dihydrofolate reductase (DHFR), EC 1.5.1.3
   7,8-Dihydrofolate + H+ + Nicotinamide adenine dinucleotide phosphate - reduced <=> Nicotinamide adenine dinucleotide phosphate + 5,6,7,8-Tetrahydrofolate  (cytosol)

6. 1-deoxy-D-xylulose 5-phosphate synthase (DXPS), EC 2.2.1.7
   Glyceraldehyde 3-phosphate + H+ + Pyruvate => CO2 + 1-deoxy-D-xylulose 5-phosphate  (cytosol)
   Genes: WP_091340529.1 or WP_091348061.1

7. 1-deoxy-D-xylulose reductoisomerase (DXPRIi), EC 1.1.1.267
   1-deoxy-D-xylulose 5-phosphate + H+ + Nicotinamide adenine dinucleotide phosphate - reduced => 2-C-methyl-D-erythritol 4-phosphate + Nicotinamide adenine dinucleotide phosphate  (cytosol)
   Genes: WP_091340100.1

8. 2-C-methyl-D-erythritol 4-phosphate cytidylyltransferase (MEPCT), EC 2.7.7.60
   2-C-methyl-D-erythritol 4-phosphate + CTP + H+ => 4-(cytidine 5'-diphospho)-2-C-methyl-D-erythritol + Diphosphate  (cytosol)
   Genes: WP_091336222.1 or WP_091341114.1

9. 4-(cytidine 5'-diphospho)-2-C-methyl-D-erythritol kinase (CDPMEK), EC 2.7.1.148
   4-(cytidine 5'-diphospho)-2-C-methyl-D-erythritol + ATP => 2-phospho-4-(cytidine 5'-diphospho)-2-C-methyl-D-erythritol + ADP + H+  (cytosol)
   Genes: WP_091338130.1

10. 2-C-methyl-D-erythritol 2,4-cyclodiphosphate synthase (MECDPS), EC 4.6.1.12
   2-phospho-4-(cytidine 5'-diphospho)-2-C-methyl-D-erythritol => 2-C-methyl-D-erythritol 2,4-cyclodiphosphate + CMP  (cytosol)
   Genes: WP_091336220.1

11. 2C-methyl-D-erythritol 2,4 cyclodiphosphate dehydratase (MECDPDH2)
   2-C-methyl-D-erythritol 2,4-cyclodiphosphate + Nicotinamide adenine dinucleotide - reduced => 1-hydroxy-2-methyl-2-(E)-butenyl 4-diphosphate + H2O + Nicotinamide adenine dinucleotide  (cytosol)
   Genes: WP_091340107.1

12. 1-hydroxy-2-methyl-2-(E)-butenyl 4-diphosphate reductase (dmpp) (DMPPS), EC 1.17.1.2
   H+ + 1-hydroxy-2-methyl-2-(E)-butenyl 4-diphosphate + Nicotinamide adenine dinucleotide - reduced => Dimethylallyl diphosphate + H2O + Nicotinamide adenine dinucleotide  (cytosol)
   Genes: WP_091338531.1 or WP_091346019.1

13. Dimethylallyltranstransferase (DMATT), EC 2.5.1.1
   Dimethylallyl diphosphate + Isopentenyl diphosphate => Geranyl diphosphate + Diphosphate  (cytosol)
   Genes: WP_091337425.1 or WP_091346248.1 or WP_091346707.1

14. Geranyltranstransferase (GRTT), EC 2.5.1.10
   Geranyl diphosphate + Isopentenyl diphosphate => Farnesyl diphosphate + Diphosphate  (cytosol)
   Genes: WP_091337227.1 or WP_091337425.1 or WP_091338438.1

15. Octaprenyl pyrophosphate synthase (OCTDPS), EC 2.5.1.90
   Farnesyl diphosphate + 5 Isopentenyl diphosphate => All-trans-Octaprenyl diphosphate + 5 Diphosphate  (cytosol)
   Genes: WP_091346248.1

16. 1,4-dihydroxy-2-naphthoate octaprenyltransferase (DHNAOT4), EC 2.5.1.74
   1,4-Dihydroxy-2-naphthoate + H+ + All-trans-Octaprenyl diphosphate => 2-Demethylmenaquinol 8 + CO2 + Diphosphate  (cytosol)
   Genes: WP_091337337.1 and WP_091337341.1

17. S-adenosylmethione:2-demthylmenaquinole methyltransferase (menaquinone 8) (AMMQLT8), EC 2.1.1.163
   2-Demethylmenaquinol 8 + S-Adenosyl-L-methionine => S-Adenosyl-L-homocysteine + H+ + Menaquinol 8  (cytosol)
   Genes: WP_091341391.1

18. Isopentenyl-diphosphate D-isomerase (IPDDI), EC 5.3.3.2
   Isopentenyl diphosphate <=> Dimethylallyl diphosphate  (cytosol)
   Genes: WP_091337223.1 or WP_091340035.1 or WP_091345806.1

19. 1-hydroxy-2-methyl-2-(E)-butenyl 4-diphosphate reductase (ipdp) (IPDPS), EC 1.17.1.2
   H+ + 1-hydroxy-2-methyl-2-(E)-butenyl 4-diphosphate + Nicotinamide adenine dinucleotide - reduced => H2O + Isopentenyl diphosphate + Nicotinamide adenine dinucleotide  (cytosol)
   Genes: WP_091338531.1 or WP_091346019.1

20. Pyridoxine 5'-phosphate synthase (PDX5PS)
   1-deoxy-D-xylulose 5-phosphate + Nicotinamide adenine dinucleotide + O-Phospho-4-hydroxy-L-threonine => CO2 + H+ + 2 H2O + Nicotinamide adenine dinucleotide - reduced + Pyridoxine 5'-phosphate + Phosphate  (cytosol)
   Genes: WP_091343937.1

21. Pyridoxine 5'-phosphate oxidase (PDX5POi), EC 1.4.3.5
   O2 + Pyridoxine 5'-phosphate => Hydrogen peroxide + Pyridoxal 5'-phosphate  (cytosol)
   Genes: WP_091337681.1

22. D-alanine transaminase (ALATA_D2)
   D-Alanine + Pyridoxal 5'-phosphate => Pyridoxamine 5'-phosphate + Pyruvate  (cytosol)
   Genes: WP_091344625.1 or WP_091350056.1

23. Hypothetical enyme (HYPOE), EC 3.1.3.74
   H2O + Pyridoxamine 5'-phosphate => Phosphate + Pyridoxamine  (cytosol)
   Genes: WP_091345869.1

24. Pyridoxamine kinase (PYDAMK), EC 2.7.1.35
   ATP + Pyridoxamine => ADP + H+ + Pyridoxamine 5'-phosphate  (cytosol)
   Genes: WP_091340952.1

25. Pyridoxamine 5'-phosphate oxidase (PYAM5PO), EC 1.4.3.5
   H2O + O2 + Pyridoxamine 5'-phosphate => Hydrogen peroxide + Ammonium + Pyridoxal 5'-phosphate  (cytosol)
   Genes: WP_091337681.1

26. Alanine transaminase (ALATA_L2)
   L-Alanine + Pyridoxal 5'-phosphate => Pyridoxamine 5'-phosphate + Pyruvate  (cytosol)
   Genes: WP_091344625.1 or WP_091350056.1

27. Pyridoxal 5-phosphate phosphatase (PYDXPP), EC 3.1.3.74
   H2O + Pyridoxal 5'-phosphate => Phosphate + Pyridoxal  (cytosol)
   Genes: WP_091336738.1 or WP_091336740.1 or WP_091340952.1 or WP_091345869.1

28. Pyridoxal kinase (PYDXK), EC 2.7.1.35
   ATP + Pyridoxal => ADP + H+ + Pyridoxal 5'-phosphate  (cytosol)
   Genes: WP_091340952.1

29. Pyridoxine 5-phosphate phosphatase (PDXPP), EC 3.1.3.74
   H2O + Pyridoxine 5'-phosphate => Phosphate + Pyridoxine  (cytosol)
   Genes: WP_091336740.1 or WP_091340952.1 or WP_091345869.1

30. Pyridoxine kinase (PYDXNK), EC 2.7.1.35
   ATP + Pyridoxine => ADP + H+ + Pyridoxine 5'-phosphate  (cytosol)
   Genes: WP_091340952.1

31. Thiazole phosphate synthesis (THZPSN)
   ATP + L-Cysteine + 1-deoxy-D-xylulose 5-phosphate + L-Tyrosine => 4-Methyl-5-(2-phosphoethyl)-thiazole + L-Alanine + AMP + CO2 + H+ + H2O + Diphosphate + 4-Hydroxy-benzyl alcohol  (cytosol)
   Genes: WP_091335595.1 or WP_091335596.1 or WP_091335600.1

32. Thiamine-phosphate diphosphorylase (TMPPP), EC 2.5.1.3
   2-Methyl-4-amino-5-hydroxymethylpyrimidine diphosphate + 4-Methyl-5-(2-phosphoethyl)-thiazole + H+ => Diphosphate + Thiamin monophosphate  (cytosol)
   Genes: WP_091335592.1 or WP_091335603.1

33. Thiamine-phosphate kinase (TMPK), EC 2.7.4.16
   ATP + Thiamin monophosphate => ADP + Thiamine diphosphate  (cytosol)
   Genes: WP_091339912.1

34. Acidphosphatase (THMDP), EC 3.1.3.2
   2 H2O + Thiamine diphosphate => H+ + 2 Phosphate + Thiamin  (cytosol)
   Genes: WP_091335874.1

35. Thiamine kinase (TMK), EC 2.7.1.89
   ATP + Thiamin => ADP + H+ + Thiamin monophosphate  (cytosol)

36. Gamma-glutamylcysteine synthetase (GLUCYS), EC 6.3.2.2
   ATP + L-Cysteine + L-Glutamate => ADP + Gamma-L-Glutamyl-L-cysteine + H+ + Phosphate  (cytosol)
   Genes: WP_091344548.1

37. Glutathione synthetase (GTHS), EC 6.3.2.3
   ATP + Gamma-L-Glutamyl-L-cysteine + Glycine => ADP + Reduced glutathione + H+ + Phosphate  (cytosol)

38. Formaldehyde glutathione ligase (spontaneous) (FALGTHLs), EC 4.4.1.22
   Formaldehyde + Reduced glutathione <=> Hydroxymethylglutathione  (cytosol)
   Genes: none (spontaneous)

39. Formaldehyde dehydrogenase (FALDH2), EC 1.1.1, 1.1.1.284
   Hydroxymethylglutathione + Nicotinamide adenine dinucleotide <=> S-Formylglutathione + H+ + Nicotinamide adenine dinucleotide - reduced  (cytosol)
   Genes: WP_091348871.1

40. S-Formylglutathione hydralase (SFGTHi), EC 3.1.2.12
   S-Formylglutathione + H2O => Formate + Reduced glutathione + H+  (cytosol)
   Genes: WP_091344507.1

41. Glutamyl-tRNA synthetase (GLUTRS), EC 6.1.1.24
   ATP + L-Glutamate + TRNA (Glu) => AMP + L-Glutamyl-tRNA(Glu) + Diphosphate  (cytosol)
   Genes: WP_091342869.1 or WP_091346560.1

42. Glutamyl-tRNA reductase (GLUTRR), EC 1.2.1.70
   L-Glutamyl-tRNA(Glu) + H+ + Nicotinamide adenine dinucleotide phosphate - reduced => L-Glutamate 1-semialdehyde + Nicotinamide adenine dinucleotide phosphate + TRNA (Glu)  (cytosol)
   Genes: WP_091335870.1

43. Glutamate-1-semialdehyde aminotransferase (G1SAT), EC 5.4.3.8
   L-Glutamate 1-semialdehyde <=> 5-Amino-4-oxopentanoate  (cytosol)
   Genes: WP_091337311.1 or WP_091342438.1

44. Porphobilinogen synthase (PPBNGS), EC 4.2.1.24
   2 5-Amino-4-oxopentanoate => H+ + 2 H2O + Porphobilinogen  (cytosol)
   Genes: WP_091335864.1

45. Hydroxymethylbilane synthase (HMBS), EC 4.3.1.8
   H2O + 4 Porphobilinogen => Hydroxymethylbilane + 4 Ammonium  (cytosol)
   Genes: WP_091335868.1

46. Uroporphyrinogen-III synthase (UPP3S), EC 4.2.1.75
   Hydroxymethylbilane => H2O + Uroporphyrinogen III  (cytosol)
   Genes: WP_091335866.1

47. Uroporphyrinogen methyltransferase (UPP3MT), EC 2.1.1.107
   2 S-Adenosyl-L-methionine + Uroporphyrinogen III => 2 S-Adenosyl-L-homocysteine + Dihydrosirohydrochlorin + H+  (cytosol)
   Genes: WP_091347077.1

48. Sirohydrochlorin dehydrogenase (NAD) (SHCHD2), EC 1.3.1.76
   Dihydrosirohydrochlorin + Nicotinamide adenine dinucleotide => H+ + Nicotinamide adenine dinucleotide - reduced + Sirohydrochlorin  (cytosol)
   Genes: WP_091347077.1

49. Sirohydrochlorin ferrochelatase (SHCHF), EC 4.99.1.4
   Fe2+ + Sirohydrochlorin => 3 H+ + Siroheme  (cytosol)
   Genes: WP_091347077.1

50. SHCHD3
   Dihydrosirohydrochlorin + Nicotinamide adenine dinucleotide => H+ + Nicotinamide adenine dinucleotide - reduced + Sirohydrochlorin 2  (cytosol)
   Genes: WP_091347077.1

51. Uroporphyrinogen decarboxylase (uroporphyrinogen III) (UPPDC1), EC 4.1.1.37
   4 H+ + Uroporphyrinogen III => 4 CO2 + Coproporphyrinogen III  (cytosol)
   Genes: WP_091348706.1

52. Coproporphyrinogen oxidase (O2 required) (CPPPGO), EC 1.3.3.3
   Coproporphyrinogen III + 2 H+ + O2 => 2 CO2 + 2 H2O + Protoporphyrinogen IX  (cytosol)
   Genes: WP_091346849.1

53. Protoporphyrinogen oxidase (aerobic) (PPPGO), EC 1.3.3.4
   1.5 O2 + Protoporphyrinogen IX => 3 H2O + Protoporphyrin  (cytosol)
   Genes: WP_091347316.1 or WP_091348709.1

54. Ferrochelatase (FCLT), EC 4.99.1.1
   Fe2+ + Protoporphyrin => 2 H+ + Protoheme  (cytosol)
   Genes: WP_091345870.1

55. O-Phospho-4-hydroxy-L-threonine:2-oxoglutarate aminotransferase (OHPBAT), EC 2.6.1.52
   L-Glutamate + 2-Oxo-3-hydroxy-4-phosphobutanoate <=> 2-Oxoglutarate + O-Phospho-4-hydroxy-L-threonine  (cytosol)
   Genes: WP_091337676.1

56. 4-Hydroxy-L-threonine synthase (4HTHRS), EC 4.2.3.1
   H2O + O-Phospho-4-hydroxy-L-threonine => 4-Hydroxy-L-threonine + Phosphate  (cytosol)
   Genes: WP_091347338.1

57. 4-Hydroxy-L-threonine kinase (4HTHRK), EC 2.7.1
   4-Hydroxy-L-threonine + ATP => ADP + H+ + O-Phospho-4-hydroxy-L-threonine  (cytosol)

58. S-adenosylmethione:2-demethylmenaquinone methyltransferase (AMMQT8_2)
   2-Demethylmenaquinone 8 + S-Adenosyl-L-methionine => S-Adenosyl-L-homocysteine + H+ + Menaquinone 8  (cytosol)
   Genes: WP_091341391.1 or WP_091348506.1

59. 4-amino-2-methyl-5-phosphomethylpyrimidine synthetase (AMPMS)
   5-amino-1-(5-phospho-D-ribosyl)imidazole + H2O => 4-Amino-2-methyl-5-phosphomethylpyrimidine + 2 Formate + 4 H+  (cytosol)
   Genes: WP_091335587.1

60. Phosphomethylpyrimidine kinase (PMPK), EC 2.7.4.7
   4-Amino-2-methyl-5-phosphomethylpyrimidine + ATP => 2-Methyl-4-amino-5-hydroxymethylpyrimidine diphosphate + ADP  (cytosol)
   Genes: WP_091335592.1

61. 2-Methyl-4-amino-5-hydroxymethylpyrimidine diphosphatase (2MAHMP)
   2-Methyl-4-amino-5-hydroxymethylpyrimidine diphosphate + H2O => 4-Amino-2-methyl-5-phosphomethylpyrimidine + H+ + Phosphate  (cytosol)
   Genes: WP_091336738.1

62. 4-amino-2-methyl-5-phosphomethylpyrimidine synthetase (AMPMS2)
   5-amino-1-(5-phospho-D-ribosyl)imidazole + H2O + Nicotinamide adenine dinucleotide => 4-Amino-2-methyl-5-phosphomethylpyrimidine + 2 Formate + 3 H+ + Nicotinamide adenine dinucleotide - reduced  (cytosol)
   Genes: WP_091335587.1

63. Aspartate 1-decarboxylase (ASP1DC), EC 4.1.1.15
   L-Aspartate + H+ => Beta-Alanine + CO2  (cytosol)
   Genes: WP_091344418.1

64. Pantothenate synthase (PANTS), EC 6.3.2.1
   Beta-Alanine + ATP + (R)-Pantoate => AMP + H+ + (R)-Pantothenate + Diphosphate  (cytosol)
   Genes: WP_091336259.1

65. Pantothenate kinase (PNTK), EC 2.7.1.33
   ATP + (R)-Pantothenate => D-4'-Phosphopantothenate + ADP + H+  (cytosol)
   Genes: WP_091336255.1

66. Phosphopantothenate-cysteine ligase (PPNCL2), EC 6.3.2.5
   D-4'-Phosphopantothenate + CTP + L-Cysteine => N-((R)-4-Phosphopantothenoyl)-L-cysteine + CMP + H+ + Diphosphate  (cytosol)
   Genes: WP_091341626.1 or WP_091346489.1

67. Phosphopantothenoylcysteine decarboxylase (PPCDC), EC 4.1.1.36
   N-((R)-4-Phosphopantothenoyl)-L-cysteine + H+ => CO2 + Pantetheine 4'-phosphate  (cytosol)
   Genes: WP_091341626.1 or WP_091342867.1 or WP_091346489.1

68. Pantetheine-phosphate adenylyltransferase (PTPATi), EC 2.7.7.3
   ATP + H+ + Pantetheine 4'-phosphate => Dephospho-CoA + Diphosphate  (cytosol)
   Genes: WP_091339933.1 or WP_091343858.1

69. Dephospho-CoA kinase (DPCOAK), EC 2.7.1.24
   ATP + Dephospho-CoA => ADP + Coenzyme A + H+  (cytosol)
   Genes: WP_091346017.1

70. L-aspartate oxidase (ASPO5), EC 1.5.99
   L-Aspartate + Fumarate => H+ + Iminoaspartate + Succinate  (cytosol)
   Genes: WP_091347996.1

71. Quinolinate synthase (QULNS), EC 2.5.1.72
   Dihydroxyacetone phosphate + Iminoaspartate => 2 H2O + Phosphate + Quinolinate  (cytosol)
   Genes: WP_091350093.1

72. Nicotinate-nucleotide diphosphorylase (carboxylating) (NNDPR), EC 2.4.2.19
   2 H+ + 5-Phospho-alpha-D-ribose 1-diphosphate + Quinolinate => CO2 + Nicotinate D-ribonucleotide + Diphosphate  (cytosol)
   Genes: WP_091336257.1

73. Biotin synthase (ala-L producing) (BTS2)
   L-Cysteine + Dethiobiotin => L-Alanine + Biotin + 2 H+  (cytosol)
   Genes: WP_091340699.1

74. Biotin synthase (BTS3r), EC 2.8.1.6
   Dethiobiotin + 2 Sulfur <=> Biotin + Hydrogen sulfide  (cytosol)
   Genes: WP_091340699.1

75. Chorismate pyruvate lyase (CHRPL), EC 4.1.3.40
   Chorismate => 4-Hydroxybenzoate + Pyruvate  (cytosol)

76. 3,4-Dihydroxy-2-butanone-4-phosphate synthase (DB4PS), EC 4.1.99.12
   D-Ribulose 5-phosphate => 3,4-dihydroxy-2-butanone 4-phosphate + Formate + H+  (cytosol)
   Genes: WP_091344825.1

77. Riboflavin synthase (RBFSa), EC 2.5.1.78
   4-(1-D-Ribitylamino)-5-aminouracil + 3,4-dihydroxy-2-butanone 4-phosphate => 6,7-Dimethyl-8-(1-D-ribityl)lumazine + 2 H2O + Phosphate  (cytosol)
   Genes: WP_091341656.1 and WP_091341662.1

78. Riboflavin synthase (RBFSb), EC 2.5.1.9
   2 6,7-Dimethyl-8-(1-D-ribityl)lumazine => 4-(1-D-Ribitylamino)-5-aminouracil + Riboflavin  (cytosol)
   Genes: WP_091341656.1 and WP_091341662.1

79. Riboflavin kinase (RBFK), EC 2.7.1.26
   ATP + Riboflavin => ADP + FMN + H+  (cytosol)
   Genes: WP_091340240.1 or WP_091348286.1

80. FMN adenylyltransferase (FMNAT), EC 2.7.7.2
   ATP + FMN + H+ => Flavin adenine dinucleotide oxidized + Diphosphate  (cytosol)
   Genes: WP_091340240.1

81. FMN reductase (FMNRx), EC 1.5.1.42
   FMN + H+ + Nicotinamide adenine dinucleotide - reduced => Reduced FMN + Nicotinamide adenine dinucleotide  (cytosol)
   Genes: WP_091336582.1 or WP_091341714.1 or WP_091344922.1 or WP_091345798.1

82. FMN reductase (FMNRx2), EC 1.5.1.39
   FMN + H+ + Nicotinamide adenine dinucleotide phosphate - reduced => Reduced FMN + Nicotinamide adenine dinucleotide phosphate  (cytosol)
   Genes: WP_091336582.1 or WP_091341714.1 or WP_091345798.1

83. 1,4-dihydroxy-2-napthoyl-CoA synthase (DHNCOAS)
   H+ + O-Succinylbenzoyl-CoA => 1,4-dihydroxy-2-napthoyl-CoA + H2O  (cytosol)
   Genes: WP_091345794.1

84. 1,4-dihydroxy-2-napthoyl-CoA thioesterase (DHNCOAT)
   1,4-dihydroxy-2-napthoyl-CoA + H2O => Coenzyme A + 1,4-Dihydroxy-2-naphthoate + H+  (cytosol)

85. Erythrose 4-phosphate dehydrogenase (E4PD), EC 1.2.1.72
   D-Erythrose 4-phosphate + H2O + Nicotinamide adenine dinucleotide <=> 4-Phospho-D-erythronate + 2 H+ + Nicotinamide adenine dinucleotide - reduced  (cytosol)

86. Erythronate 4-phosphate (4per) dehydrogenase (PERD), EC 1.1.1.290
   4-Phospho-D-erythronate + Nicotinamide adenine dinucleotide <=> H+ + Nicotinamide adenine dinucleotide - reduced + 2-Oxo-3-hydroxy-4-phosphobutanoate  (cytosol)

87. FAD reductase (FADRx), EC 1.5.1.45
   Flavin adenine dinucleotide oxidized + H+ + Nicotinamide adenine dinucleotide - reduced => Flavin adenine dinucleotide reduced + Nicotinamide adenine dinucleotide  (cytosol)
   Genes: WP_091336582.1 or WP_091342233.1

88. Fe(III) reduction (FE3Ri)
   Flavin adenine dinucleotide reduced + 2 Fe3+ => Flavin adenine dinucleotide oxidized + 2 Fe2+ + 2 H+  (cytosol)
   Genes: WP_091336582.1

89. ISC [2Fe-2S] Synthesis II (I2FE2SS2)
   Flavin adenine dinucleotide reduced + 2 Fe2+ + 2 IscS with bound sulfur + IscU with bound [2Fe-2S] cluster => Flavin adenine dinucleotide oxidized + 6 H+ + 2 IscS sulfur acceptor protein + IscU with two bound [2Fe-2S] clusters  (cytosol)
   Genes: WP_091339765.1 and WP_091345937.1

90. ISC Cysteine desulfuration (ICYSDS)
   L-Cysteine + IscS sulfur acceptor protein => L-Alanine + IscS with bound sulfur  (cytosol)
   Genes: WP_091339765.1

91. ISC [2Fe-2S] regeneration (I2FE2SR)
   [2Fe-1S] desulfurated iron-sulfur cluster + IscS with bound sulfur + IscU scaffold protein => 4 H+ + IscS sulfur acceptor protein + IscU with bound [2Fe-2S] cluster  (cytosol)
   Genes: WP_091339765.1 and WP_091345937.1

92. ISC [2Fe-2S] Transfer (I2FE2ST)
   4 H+ + IscU with bound [2Fe-2S] cluster => [2Fe-2S] iron-sulfur cluster + IscU scaffold protein  (cytosol)
   Genes: WP_091339765.1 and WP_091345937.1

93. Biotin synthase (BTS5)
   [2Fe-2S] iron-sulfur cluster + S-Adenosyl-L-methionine + Dethiobiotin => [2Fe-1S] desulfurated iron-sulfur cluster + Biotin + 5'-Deoxyadenosine + H+ + L-Methionine  (cytosol)

94. 5'-deoxyadenosine nuclosidase (5DOAN)
   5'-Deoxyadenosine + H2O => 5'-deoxyribose + Adenine  (cytosol)

95. ISC [4Fe-4S] Reduction (I4FE4SR)
   Flavin adenine dinucleotide reduced + 2 H+ + IscU with two bound [2Fe-2S] clusters => Flavin adenine dinucleotide oxidized + IscU with bound [4Fe-4S] cluster  (cytosol)
   Genes: WP_091339765.1 and WP_091345937.1

96. ISC [4Fe-4S] Transfer (I4FE4ST)
   4 H+ + IscU with bound [4Fe-4S] cluster => [4Fe-4S] iron-sulfur cluster + IscU scaffold protein  (cytosol)
   Genes: WP_091339765.1 and WP_091345937.1

97. Lipoate synthase (LIPOS)
   [4Fe-4S] iron-sulfur cluster + 2 S-Adenosyl-L-methionine + H+ + Nicotinamide adenine dinucleotide + Octanoate (protein bound) => [2Fe-2S] iron-sulfur cluster + 2 5'-Deoxyadenosine + 2 Fe2+ + Lipoate (protein bound) + 2 L-Methionine + Nicotinamide adenine dinucleotide - reduced  (cytosol)
   Genes: WP_091346430.1

98. GDP diphosphokinase (GDPDPK), EC 2.7.6.5
   ATP + GDP => AMP + H+ + Guanosine 3',5'-bis(diphosphate)  (cytosol)

99. Guanosine-3',5'-bis(diphosphate) 3'-diphosphatase (PPGPPDP), EC 3.1.7.2
   H2O + Guanosine 3',5'-bis(diphosphate) => GDP + Diphosphate  (cytosol)
   Genes: WP_091338571.1

100. Glutathione hydralase (periplasmic) (GTHRDHpp), EC 3.4.19, 3.4.19.13
   Reduced glutathione + H2O => Cys-Gly + L-Glutamate  (periplasm)

101. GTP cyclohydrolase I (GTPCI), EC 3.5.4.16
   GTP + H2O => 2-Amino-4-hydroxy-6-(erythro-1,2,3-trihydroxypropyl)dihydropteridine triphosphate + Formate + H+  (cytosol)
   Genes: WP_091336309.1 or WP_091343421.1

102. Dihydroneopterin triphosphate pyrophosphatase (DNTPPA), EC 3.6.1.67
   2-Amino-4-hydroxy-6-(erythro-1,2,3-trihydroxypropyl)dihydropteridine triphosphate + H2O => Dihydroneopterin monophosphate + H+ + Diphosphate  (cytosol)
   Genes: WP_091335417.1 or WP_091335778.1 or WP_091340985.1 or WP_091342739.1 or WP_091347634.1 or WP_091350500.1

103. Dihydroneopterin monophosphate dephosphorylase (DNMPPA), EC 3.6.1.-
   Dihydroneopterin monophosphate + H2O => Dihydroneopterin + Phosphate  (cytosol)
   Genes: WP_091335778.1 or WP_091336384.1 or WP_091340985.1

104. Dihydroneopterin aldolase reversible (DHNPA2r), EC 4.1.2.25
   Dihydroneopterin <=> 6-hydroxymethyl dihydropterin + Glycolaldehyde  (cytosol)
   Genes: WP_091336287.1

105. 6-hydroxymethyl-dihydropterin pyrophosphokinase (HPPK2), EC 2.7.6.3
   6-hydroxymethyl dihydropterin + ATP => 6-hydroxymethyl-dihydropterin pyrophosphate + AMP + H+  (cytosol)

106. GTP cyclohydrolase II (25drapp) (GTPCII2), EC 3.5.4.25
   GTP + 3 H2O => 2,5-Diamino-6-(ribosylamino)-4-(3H)-pyrimidinone 5'-phosphate + Formate + 2 H+ + Diphosphate  (cytosol)
   Genes: WP_091344825.1

107. Diaminohydroxyphosphoribosylaminopryrimidine deaminase (25drapp) (DHPPDA2), EC 3.5.4.26
   2,5-Diamino-6-(ribosylamino)-4-(3H)-pyrimidinone 5'-phosphate + H+ + H2O => 5-Amino-6-(5'-phosphoribosylamino)uracil + Ammonium  (cytosol)
   Genes: WP_091341654.1

108. 5-amino-6-(5-phosphoribosylamino)uracil reductase (APRAUR), EC 1.1.1.193
   5-Amino-6-(5'-phosphoribosylamino)uracil + H+ + Nicotinamide adenine dinucleotide phosphate - reduced => 5-Amino-6-(5'-phosphoribitylamino)uracil + Nicotinamide adenine dinucleotide phosphate  (cytosol)
   Genes: WP_091340652.1 or WP_091341654.1

109. Pyrimidine phosphatase (PMDPHT), EC 3.1.3.-
   5-Amino-6-(5'-phosphoribitylamino)uracil + H2O => 4-(1-D-Ribitylamino)-5-aminouracil + Phosphate  (cytosol)

110. GTP diphosphokinase (GTPDPK), EC 2.7.6.5
   ATP + GTP => AMP + Guanosine 3'-diphosphate 5'-triphosphate + H+  (cytosol)
   Genes: WP_091341540.1

111. Guanosine 3'-diphosphate 5'-triphosphate 3'-diphosphatase (GDPTPDP), EC 3.1.7.2
   Guanosine 3'-diphosphate 5'-triphosphate + H2O => GTP + Diphosphate  (cytosol)
   Genes: WP_091338571.1

112. Hydroxymethylpyrimidine kinase (ATP) (HMPK1), EC 2.7.1.49
   4-Amino-5-hydroxymethyl-2-methylpyrimidine + ATP => 4-Amino-2-methyl-5-phosphomethylpyrimidine + ADP + H+  (cytosol)
   Genes: WP_091335592.1 or WP_091340952.1

113. Lipoyl(octanoyl) transferase (LIPOCT)
   H+ + Octanoyl-ACP (n-C8:0ACP) => Acyl carrier protein + Octanoate (protein bound)  (cytosol)
   Genes: WP_091346424.1

114. 3-methyl-2-oxobutanoate hydroxymethyltransferase (MOHMT), EC 2.1.2.11
   3-Methyl-2-oxobutanoate + H2O + 5,10-Methylenetetrahydrofolate => 2-Dehydropantoate + 5,6,7,8-Tetrahydrofolate  (cytosol)
   Genes: WP_091342764.1 or WP_091346460.1

115. 2-dehydropantoate 2-reductase (DPR), EC 1.1.1.169
   2-Dehydropantoate + H+ + Nicotinamide adenine dinucleotide phosphate - reduced => Nicotinamide adenine dinucleotide phosphate + (R)-Pantoate  (cytosol)
   Genes: WP_091338411.1

116. NAD diphosphatase (NADDP), EC 3.6.1.9
   H2O + Nicotinamide adenine dinucleotide => AMP + 2 H+ + NMN  (cytosol)
   Genes: WP_091336514.1 or WP_091339781.1

117. Nicotinamide-nucleotide adenylyltransferase (NMNAT), EC 2.7.7.18
   ATP + H+ + NMN => Nicotinamide adenine dinucleotide + Diphosphate  (cytosol)
   Genes: WP_091350006.1

118. NAD kinase (NADK), EC 2.7.1.23
   ATP + Nicotinamide adenine dinucleotide => ADP + H+ + Nicotinamide adenine dinucleotide phosphate  (cytosol)
   Genes: WP_091341746.1

119. NAD synthase (nh3) (NADS1), EC 6.3.1.5
   ATP + Deamino-NAD+ + Ammonium => AMP + H+ + Nicotinamide adenine dinucleotide + Diphosphate  (cytosol)
   Genes: WP_091346428.1 or WP_091346458.1

120. Nicotinamidase (NNAM), EC 3.5.1.19
   H2O + Nicotinamide => Nicotinate + Ammonium  (cytosol)
   Genes: WP_091339096.1 or WP_091339432.1

121. Naphthoate synthase (NPHS), EC 4.1.3.36
   O-Succinylbenzoyl-CoA => Coenzyme A + 1,4-Dihydroxy-2-naphthoate  (cytosol)
   Genes: WP_091345794.1

Genes: WP_091336738.1, WP_091347338.1, WP_091335989.1, WP_091344625.1, WP_091350056.1, WP_091341391.1, WP_091348506.1, WP_091335587.1, WP_091340652.1, WP_091341654.1, WP_091344418.1, WP_091347996.1, WP_091340699.1, WP_091338130.1, WP_091346849.1, WP_091344825.1, WP_091346937.1, WP_091337337.1, WP_091337341.1, WP_091345794.1, WP_091336287.1, WP_091336289.1, WP_091337897.1, WP_091337425.1, WP_091346248.1, WP_091346707.1, WP_091338531.1, WP_091346019.1, WP_091335778.1, WP_091336384.1, WP_091340985.1, WP_091335417.1, WP_091342739.1, WP_091347634.1, WP_091350500.1, WP_091346017.1, WP_091338411.1, WP_091340100.1, WP_091340529.1, WP_091348061.1, WP_091336582.1, WP_091342233.1, WP_091348871.1, WP_091345870.1, WP_091340240.1, WP_091341714.1, WP_091344922.1, WP_091345798.1, WP_091337311.1, WP_091342438.1, WP_091338571.1, WP_091344548.1, WP_091335870.1, WP_091342869.1, WP_091346560.1, WP_091337227.1, WP_091338438.1, WP_091336309.1, WP_091343421.1, WP_091341540.1, WP_091335868.1, WP_091335592.1, WP_091340952.1, WP_091345869.1, WP_091339765.1, WP_091345937.1, WP_091337223.1, WP_091340035.1, WP_091345806.1, WP_091346424.1, WP_091346430.1, WP_091340107.1, WP_091336220.1, WP_091336222.1, WP_091341114.1, WP_091342764.1, WP_091346460.1, WP_091336514.1, WP_091339781.1, WP_091341746.1, WP_091346428.1, WP_091346458.1, WP_091350006.1, WP_091339096.1, WP_091339432.1, WP_091336257.1, WP_091337676.1, WP_091336259.1, WP_091337681.1, WP_091343937.1, WP_091336740.1, WP_091336255.1, WP_091335864.1, WP_091341626.1, WP_091342867.1, WP_091346489.1, WP_091347316.1, WP_091348709.1, WP_091339933.1, WP_091343858.1, WP_091350093.1, WP_091348286.1, WP_091341656.1, WP_091341662.1, WP_091344507.1, WP_091347077.1, WP_091335874.1, WP_091335595.1, WP_091335596.1, WP_091335600.1, WP_091339912.1, WP_091335603.1, WP_091335866.1, WP_091348706.1